Glycine, serine and threonine metabolism in Candidatus Pseudothioglobus singularis PS1
Subsystem of KBase model GCF_001281385.1, a genome-scale metabolic model of Candidatus Pseudothioglobus singularis PS1. It holds 24 reactions and 37 genes.
The model file names no subsystems; reactions are grouped by the subsystem or pathway that their identifiers have in BiGG, VMH, KEGG or MetaCyc, so a group may be only a fragment of its pathway.

1. ATP:L-aspartate 4-phosphotransferase, EC 2.7.2.4
   ATP + L-Aspartate <-> ADP + 4-Phospho-L-aspartate  (cytosol)
   Genes: W908_RS07475

2. L-Aspartate-4-semialdehyde:NADP+ oxidoreductase (phosphorylating), EC 1.2.1.11
   NADPH + H+ + 4-Phospho-L-aspartate -> NADP + Phosphate + L-Aspartate4-semialdehyde  (cytosol)
   Genes: W908_RS07340

3. L-Homoserine:NAD+ oxidoreductase, EC 1.1.1.3
   NAD + L-Homoserine <-> NADH + H+ + L-Aspartate4-semialdehyde  (cytosol)
   Genes: W908_RS02445

4. L-Homoserine:NADP+ oxidoreductase, EC 1.1.1.3
   NADP + L-Homoserine <-> NADPH + H+ + L-Aspartate4-semialdehyde  (cytosol)
   Genes: W908_RS02445

5. ATP:(R)-glycerate 3-phosphotransferase, EC 2.7.1.31
   ATP + Glycerate <-> ADP + H+ + 3-Phosphoglycerate  (cytosol)
   Genes: W908_RS01890

6. 3-Phospho-D-glycerate:NAD+ 2-oxidoreductase, EC 1.1.1.95
   NAD + 3-Phosphoglycerate <-> NADH + H+ + 3-Phosphonooxypyruvate  (cytosol)
   Genes: W908_RS01895 and W908_RS03395 and W908_RS05125 and W908_RS00555

7. 3-Phosphoserine:2-oxoglutarate aminotransferase, EC 2.6.1.52
   2-Oxoglutarate + phosphoserine <-> L-Glutamate + 3-Phosphonooxypyruvate  (cytosol)
   Genes: W908_RS03390

8. Sarcosine:oxygen oxidoreductase (demethylating), EC 1.5.3.1
   H2O + O2 + Sarcosine -> H2O2 + Glycine + Formaldehyde  (cytosol)
   Genes: W908_RS05555 and W908_RS00615 and W908_RS00625 and W908_RS05605 and W908_RS05565

9. 5,10-Methylenetetrahydrofolate:glycine hydroxymethyltransferase, EC 2.1.2.1
   H2O + Glycine + 5-10-Methylenetetrahydrofolate <-> L-Serine + Tetrahydrofolate  (cytosol)
   Genes: W908_RS04630

10. L-serine ammonia-lyase, EC 4.2.1.13, 4.3.1.17, 4.3.1.19
   L-Serine -> NH3 + Pyruvate  (cytosol)
   Genes: W908_RS00545

11. L-Serine:pyruvate aminotransferase, EC 2.6.1.51
   Pyruvate + L-Serine <-> L-Alanine + Hydroxypyruvate  (cytosol)
   Genes: W908_RS06440

12. L-serine hydro-lyase [adding 1-C-(indol-3-yl)glycerol 3-phosphate; L-tryptophan and glyceraldehyde-3-phosphate-forming], EC 4.2.1.20
   L-Serine + Indoleglycerol phosphate -> H2O + L-Tryptophan + Glyceraldehyde3-phosphate  (cytosol)
   Genes: W908_RS00345 and W908_RS07810

13. S-aminomethyldihydrolipoylprotein:(6S)-tetrahydrofolate aminomethyltransferase (ammonia-forming), EC 2.1.2.10
   Tetrahydrofolate + S-Aminomethyldihydrolipoylprotein -> NH3 + 5-10-Methylenetetrahydrofolate + Dihydrolipolprotein  (cytosol)
   Genes: W908_RS00565 and W908_RS00560

14. dihydrolipoylprotein:NAD+ oxidoreductase, EC 1.8.1.4
   NAD + Dihydrolipolprotein <-> NADH + H+ + Lipoylprotein  (cytosol)
   Genes: (W908_RS00570 and W908_RS00565) or W908_RS00565

15. glycine:lipoylprotein oxidoreductase (decarboxylating and acceptor-aminomethylating), EC 1.4.4.2
   Glycine + H+ + Lipoylprotein -> CO2 + S-Aminomethyldihydrolipoylprotein  (cytosol)
   Genes: W908_RS00570

16. L-threonine acetaldehyde-lyase (glycine-forming), EC 4.1.2.5
   L-Threonine <-> Glycine + Acetaldehyde  (cytosol)
   Genes: W908_RS05830 and W908_RS02415

17. O-phospho-L-serine phosphohydrolase, EC 3.1.3.3
   H2O + phosphoserine -> Phosphate + L-Serine  (cytosol)
   Genes: W908_RS03385 and W908_RS01725

18. O-phospho-L-homoserine phosphate-lyase (adding water;L-threonine-forming), EC 4.2.3.1, 4.2.99.2
   H2O + O-Phospho-L-homoserine -> Phosphate + L-Threonine  (cytosol)
   Genes: W908_RS02440

19. L-threonine ammonia-lyase (2-oxobutanoate-forming), EC 4.3.1.19
   L-Threonine -> NH3 + 2-Oxobutyrate  (cytosol)
   Genes: W908_RS03075 or W908_RS06105

20. L-Threonine:NAD+ oxidoreductase, EC 1.1.1.103
   NAD + L-Threonine <-> NADH + H+ + L-2-Amino-acetoacetate  (cytosol)
   Genes: W908_RS01075

21. choline dehydrogenase, EC 1.1.1.1
   NAD + Choline <-> NADH + H+ + Betaine aldehyde  (cytosol)
   Genes: W908_RS01050 and W908_RS00455 and W908_RS05520 and W908_RS04115 and W908_RS01640

22. p-cumic alcohol:NAD+ oxidoreductase, EC 1.2.1.8
   H2O + NAD + Betaine aldehyde -> NADH + 2 H+ + BET  (cytosol)
   Genes: W908_RS04110

23. Trimethylaminoacetate:L-homosysteine S-methyltransferase, EC 2.1.1.5
   Homocysteine + BET -> L-Methionine + Dimethylglycine  (cytosol)
   Genes: W908_RS05640

24. p-Cumic alcohol:NADP+ oxidoreductase, EC 1.2.1.8
   H2O + NADP + Betaine aldehyde -> NADPH + 2 H+ + BET  (cytosol)
   Genes: W908_RS04110